Lipid metabolism > fatty acid biosynthesis > mitochondrial fatty acid synthase (mtFAS) system > phosphopantetheinyl transferase (mtPPT)
Beta vulgaris, MapMan bin assignment (PLAZA 5.0)

Identifier: 5.1.5.2
Parent bin: Lipid metabolism > fatty acid biosynthesis > mitochondrial fatty acid synthase (mtFAS) system

Genes assigned to this bin (1):
- EL10Ac7g16902
